MapMan bin: Secondary metabolism > nitrogen-containing secondary compounds > glucosinolates > glucosinolate synthesis > benzenic and indolic core structure > S-glycosyl transferase
Species: Arabidopsis thaliana
Database: MapMan bin assignment (Mercator4 X4, Ensembl Plants 39)
Identifier: 9.3.3.1.6.5
Parent bin: Secondary metabolism > nitrogen-containing secondary compounds > glucosinolates > glucosinolate synthesis > benzenic and indolic core structure

Genes assigned to this bin (1):
- UGT74B1 (UDP-glucosyl transferase 74B1)
